# O-Antigen nucleotide sugar biosynthesis - Budorcas taxicolor (takin)
KEGG pathway btax00541
Organism: Budorcas taxicolor (takin) (Eukaryotes > Animals > Mammals > Artiodactyla)
Derived from the reference map by orthology, which does not show that the pathway is active here.
Class: Metabolism > Glycan biosynthesis and metabolism

CMP-Neu5Ac/Neu5Gc biosynthesis, animals, UDP-GlcNAc => CMP-Neu5Ac => CMP-Neu5Gc (module M00955, complete in this genome)
1) UDP-N-acetyl-alpha-D-glucosamine => N-Acetyl-D-mannosamine. UDP-N-acetyl-alpha-D-glucosamine + H2O <=> N-Acetyl-D-mannosamine + UDP (R00414, EC 3.2.1.183). Catalysed by bifunctional UDP-N-acetylglucosamine 2-epimerase / N-acetylmannosamine kinase: GNE (128052206).
2) N-Acetyl-D-mannosamine => N-Acetyl-D-mannosamine 6-phosphate. ATP + N-Acetyl-D-mannosamine <=> ADP + N-Acetyl-D-mannosamine 6-phosphate (R02705, EC 2.7.1.60). Catalysed by bifunctional UDP-N-acetylglucosamine 2-epimerase / N-acetylmannosamine kinase: GNE.
3) N-Acetyl-D-mannosamine 6-phosphate <=> N-Acetylneuraminate 9-phosphate. N-Acetylneuraminate 9-phosphate + Orthophosphate <=> N-Acetyl-D-mannosamine 6-phosphate + Phosphoenolpyruvate + H2O (R04435, EC 2.5.1.56, 2.5.1.57). Catalysed by sialic acid synthase: NANS (128052274).
4) N-Acetylneuraminate 9-phosphate => N-Acetylneuraminate. N-Acetylneuraminate 9-phosphate + H2O <=> N-Acetylneuraminate + Orthophosphate (R01805, EC 3.1.3.29). Catalysed by N-acylneuraminate-9-phosphatase: NANP (128058671).
5) N-Acetylneuraminate <=> CMP-N-acetylneuraminate. CTP + N-Acetylneuraminate <=> Diphosphate + CMP-N-acetylneuraminate (R01117, EC 2.7.7.43). Catalysed by N-acylneuraminate/3-deoxy-D-glycero-D-galacto-nononate cytidylyltransferase: CMAS (128047905).
6) CMP-N-acetylneuraminate => CMP-N-glycoloylneuraminate. CMP-N-acetylneuraminate + 2 Ferrocytochrome b5 + Oxygen + 2 H+ <=> CMP-N-glycoloylneuraminate + 2 Ferricytochrome b5 + H2O (R01115, EC 1.14.18.2). Catalysed by CMP-N-acetylneuraminate monooxygenase: 128055517.

GDP-L-Fuc biosynthesis, GDP-Man => GDP-L-Fuc (module M01016, complete in this genome)
1) GDP-mannose => GDP-4-dehydro-6-deoxy-D-mannose. GDP-mannose <=> GDP-4-dehydro-6-deoxy-D-mannose + H2O (R00888, EC 4.2.1.47). Catalysed by GDPmannose 4,6-dehydratase: GMDS (128055946).
2) GDP-4-dehydro-6-deoxy-D-mannose => GDP-L-fucose. GDP-L-fucose + NADP+ <=> GDP-4-dehydro-6-deoxy-D-mannose + NADPH + H+ (R05692, EC 1.1.1.271). Catalysed by GDP-L-fucose synthase: GFUS (128059454).

Further reactions
- UDP-glucose => UDP-glucuronate. UDP-glucose + H2O + 2 NAD+ <=> UDP-glucuronate + 2 NADH + 2 H+ (R00286, EC 1.1.1.22). Catalysed by UDPglucose 6-dehydrogenase: UGDH (128049771).
- dTDP-glucose => dTDP-4-oxo-6-deoxy-D-glucose. dTDP-glucose <=> dTDP-4-oxo-6-deoxy-D-glucose + H2O (R06513, EC 4.2.1.46). Catalysed by dTDP-glucose 4,6-dehydratase: TGDS (128057794).
- D-Mannose 6-phosphate => 3-Deoxy-D-glycero-D-galacto-non-2-ulopyranosonate 9-phosphate. Phosphoenolpyruvate + D-Mannose 6-phosphate + H2O <=> 3-Deoxy-D-glycero-D-galacto-non-2-ulopyranosonate 9-phosphate + Orthophosphate (R11439, EC 2.5.1.132). Catalysed by sialic acid synthase: NANS.
- 3-Deoxy-D-glycero-D-galacto-non-2-ulopyranosonate => CMP-3-deoxy-D-glycero-D-galacto-non-2-ulopyranosonate. CTP + 3-Deoxy-D-glycero-D-galacto-non-2-ulopyranosonate <=> Diphosphate + CMP-3-deoxy-D-glycero-D-galacto-non-2-ulopyranosonate (R11441, EC 2.7.7.92). Catalysed by N-acylneuraminate/3-deoxy-D-glycero-D-galacto-nononate cytidylyltransferase: CMAS.
- D-Mannose 1-phosphate <=> GDP-mannose. GTP + D-Mannose 1-phosphate <=> Diphosphate + GDP-mannose (R00885, EC 2.7.7.13). Catalysed by mannose-1-phosphate guanylyltransferase: GMPPB (128045510), GMPPA (128064610).
- Ferrocytochrome b5 + N-Acetylneuraminate => Ferricytochrome b5 + N-Glycoloyl-neuraminate. N-Acetylneuraminate + 2 Ferrocytochrome b5 + Oxygen + 2 H+ <=> N-Glycoloyl-neuraminate + 2 Ferricytochrome b5 + H2O (R01803, EC 1.14.18.2). Catalysed by CMP-N-acetylneuraminate monooxygenase: 128055517.
- N-Glycoloyl-neuraminate <=> CMP-N-glycoloylneuraminate. CTP + N-Glycoloyl-neuraminate <=> Diphosphate + CMP-N-glycoloylneuraminate (R04215, EC 2.7.7.43). Catalysed by N-acylneuraminate/3-deoxy-D-glycero-D-galacto-nononate cytidylyltransferase: CMAS.
- Ferricytochrome b5 => Ferrocytochrome b5. NADH + 2 Ferricytochrome b5 <=> NAD+ + 2 Ferrocytochrome b5 + H+ (R00100, EC 1.6.2.2). Catalysed by cytochrome-b5 reductase: CYB5R5 (128045130), 128047283, 128053352, 128060209, 128061404.
- N-Acetylneuraminate => N-Acetyl-D-mannosamine. N-Acetylneuraminate <=> N-Acetyl-D-mannosamine + Pyruvate (R01811, EC 4.1.3.3). Catalysed by N-acetylneuraminate lyase: NPL (128061679).
- D-Glucose 1-phosphate <=> UDP-glucose. UTP + D-Glucose 1-phosphate <=> Diphosphate + UDP-glucose (R00289, EC 2.7.7.9). Catalysed by UTP--glucose-1-phosphate uridylyltransferase: UGP2 (128055957).
- N-Acetyl-alpha-D-glucosamine 1-phosphate => UDP-N-acetyl-alpha-D-glucosamine. UTP + N-Acetyl-alpha-D-glucosamine 1-phosphate <=> Diphosphate + UDP-N-acetyl-alpha-D-glucosamine (R00416, EC 2.7.7.23). Catalysed by UDP-N-acetylglucosamine/UDP-N-acetylgalactosamine diphosphorylase: UAP1 (128044750), UAP1L1 (128056136).

Modules complete in this genome
- CMP-Neu5Ac/Neu5Gc biosynthesis, animals, UDP-GlcNAc => CMP-Neu5Ac => CMP-Neu5Gc (M00955)
- GDP-L-Fuc biosynthesis, GDP-Man => GDP-L-Fuc (M01016)
